L-valine biosynthesis in Spirosoma endophyticum

Class: Amino-acid biosynthesis. Proteins placed by automatic annotation (unreviewed entries).

Sub-pathway: L-valine from pyruvate
Step 1 of 4: acetolactate synthase (EC 2.2.1.6). Genes: SAMN05216167_10715 (A0A1I1V1V7), SAMN05216167_10714 (A0A1I1V235)
  2 pyruvate + H(+) = (2S)-2-acetolactate + CO2 [RHEA:25249]
Step 3 of 4: dihydroxy-acid dehydratase (EC 4.2.1.9). Genes: ilvD (SAMN05216167_10716, A0A1I1V7J0)
  (2R,3R)-2,3-dihydroxy-3-methylpentanoate = (S)-3-methyl-2-oxopentanoate + H2O [RHEA:27694]
  (2R)-2,3-dihydroxy-3-methylbutanoate = 3-methyl-2-oxobutanoate + H2O [RHEA:24809]
Step 4 of 4: branched-chain-amino-acid transaminase (EC 2.6.1.42). Genes: SAMN05216167_108279 (A0A1I1WH69)
  L-valine + 2-oxoglutarate = 3-methyl-2-oxobutanoate + L-glutamate [RHEA:24813]
  L-leucine + 2-oxoglutarate = 4-methyl-2-oxopentanoate + L-glutamate [RHEA:18321]
  L-isoleucine + 2-oxoglutarate = (S)-3-methyl-2-oxopentanoate + L-glutamate [RHEA:24801]

Not placed at a step:
Other members. Genes: SAMN05216167_10713 (A0A1I1V246)
